Phosphatidylethanolamine biosynthesis in Thauera aminoaromatica

Class: Phospholipid metabolism. Proteins placed by automatic annotation (unreviewed entries).

Sub-pathway: phosphatidylethanolamine from CDP-diacylglycerol
Step 2 of 2: phosphatidylserine decarboxylase (EC 4.1.1.65). Genes: psd (Tmz1t_3747, C4KCE8)
  a 1,2-diacyl-sn-glycero-3-phospho-L-serine + H(+) = a 1,2-diacyl-sn-glycero-3-phosphoethanolamine + CO2 [RHEA:20828]
